IMP biosynthesis via salvage pathway in Semnornis frantzii

Class: Purine metabolism. Proteins placed by automatic annotation (unreviewed entries).

Other members. Genes: Ampd1 (SEMFRA_R00016, A0A7L2ID48), Ampd2_0 (SEMFRA_R10230, A0A7L2IGS8)
